Organism: Camptotheca acuminata
Source: CacuminataCyc enzyme list, placed on PMN pathways by enzyme name (computationally predicted pathway/genome database)

Reactions in order:
1. UDP-α-D-glucose + D-glucopyranose 6-phosphate => α,α-trehalose 6-phosphate + UDP + H+ (EC 2.4.1.15)
   enzyme: trehalose-6-phosphate synthase, encoded by CACGENE07967, CACGENE26370, CACGENE10817, CACGENE12238, CACGENE12936, CACGENE13158, CACGENE14539, CACGENE16106, CACGENE16108, CACGENE18689, CACGENE20281, CACGENE20377, CACGENE22657, CACGENE05580, CACGENE24791, CACGENE06266, CACGENE07159
2. α,α-trehalose 6-phosphate + H2O => α,α-trehalose + phosphate (EC 3.1.3.12)
   enzyme: trehalose-6-phosphate phosphatase, encoded by CACGENE07690, CACGENE07967, CACGENE26370, CACGENE26711, CACGENE11642, CACGENE11756, CACGENE12736, CACGENE12936, CACGENE12969, CACGENE14539, CACGENE00124, CACGENE22657, CACGENE23301, CACGENE24745, CACGENE05932

Genes (27): CACGENE07967, CACGENE26370, CACGENE10817, CACGENE12238, CACGENE12936, CACGENE13158, CACGENE14539, CACGENE16106, CACGENE16108, CACGENE18689, CACGENE20281, CACGENE20377, CACGENE22657, CACGENE05580, CACGENE24791, CACGENE06266, CACGENE07159, CACGENE07690, CACGENE26711, CACGENE11642, CACGENE11756, CACGENE12736, CACGENE12969, CACGENE00124, CACGENE23301, CACGENE24745, CACGENE05932

Pathway name: trehalose biosynthesis I

Identifier: TRESYN-PWY
Synonyms: trehalose biosynthesis
Pathway class: Trehalose Biosynthesis
Linked pathways: α,α-trehalose -> trehalose degradation II (cytosolic)
Evidence in the reference record: experimental

Summary (from the reference record of this pathway):
General Information: α,α-trehalose is a disaccharide widespread among microorganisms and invertebrates [PMID 4377836], where it plays a role in stress protection, particularly with regard to desiccation, freezing, and heat stress [PMID 2256682, 9302019]. Until recently, it was thought that plants did not produce trehalose. However, using GC-MS and NMR analysis, trehalose was shown to be produced in Arabidopsis [PMID 11520870]. In fact, an Arabidopsis mutant with a T-DNA insertion disrupting AtTPS1 is embryo lethal, indicating that trehalose synthesis plays an essential role in plants [PMID 11851922]. The biosynthesis pathway is the same for all species and comprises two steps: the formation of α,α-trehalose 6-phosphate from glucose and glucose 6-phosphate by a trehalose-6-phosphate synthase (TPS) and the conversion of this compound into trehalose by a trehalose-phosphatase (TPP). In Arabidopsis, a large number of genes were shown to be structurally related to both TPSs and TPPs [PMID 11701378], however, only a handful have been shown so far to possess those activities [PMID 11520870].
